L-lysine biosynthesis via DAP pathway in Leadbetterella byssophila DSM 17132

Class: Amino-acid biosynthesis. Proteins placed by automatic annotation (unreviewed entries).

Sub-pathway: (S)-tetrahydrodipicolinate from L-aspartate
Step 1 of 4: aspartate kinase (EC 2.7.2.4). Genes: Lbys_2056 (E4RT44)
  L-aspartate + ATP = 4-phospho-L-aspartate + ADP [RHEA:23776]
Step 1 of 4: aspartate kinase (EC 2.7.2.4); homoserine dehydrogenase (EC 1.1.1.3). Genes: Lbys_0631 (E4RYN1)
  L-aspartate + ATP = 4-phospho-L-aspartate + ADP [RHEA:23776]
  L-homoserine + NADP(+) = L-aspartate 4-semialdehyde + NADPH + H(+) [RHEA:15761]
  L-homoserine + NAD(+) = L-aspartate 4-semialdehyde + NADH + H(+) [RHEA:15757]
Step 2 of 4: aspartate-semialdehyde dehydrogenase (EC 1.2.1.11). Genes: asd (Lbys_2656, E4RQB0)
  L-aspartate 4-semialdehyde + phosphate + NADP(+) = 4-phospho-L-aspartate + NADPH + H(+) [RHEA:24284]
Step 3 of 4: 4-hydroxy-tetrahydrodipicolinate synthase (EC 4.3.3.7). Genes: dapA (Lbys_0246, E4RU58)
  L-aspartate 4-semialdehyde + pyruvate = (2S,4S)-4-hydroxy-2,3,4,5-tetrahydrodipicolinate + H2O + H(+) [RHEA:34171]
Step 4 of 4: 4-hydroxy-tetrahydrodipicolinate reductase (EC 1.17.1.8). Genes: dapB (Lbys_0935, E4RRL7)
  (S)-2,3,4,5-tetrahydrodipicolinate + NAD(+) + H2O = (2S,4S)-4-hydroxy-2,3,4,5-tetrahydrodipicolinate + NADH + H(+) [RHEA:35323]
  (S)-2,3,4,5-tetrahydrodipicolinate + NADP(+) + H2O = (2S,4S)-4-hydroxy-2,3,4,5-tetrahydrodipicolinate + NADPH + H(+) [RHEA:35331]

Sub-pathway: DL-2,6-diaminopimelate from LL-2,6-diaminopimelate
Step 1 of 1: diaminopimelate epimerase (EC 5.1.1.7). Genes: dapF (Lbys_3407, E4RXW1)
  (2S,6S)-2,6-diaminopimelate = meso-2,6-diaminopimelate [RHEA:15393]

Sub-pathway: L-lysine from DL-2,6-diaminopimelate
Step 1 of 1: diaminopimelate decarboxylase (EC 4.1.1.20). Genes: lysA (Lbys_1029, E4RSA7)
  meso-2,6-diaminopimelate + H(+) = L-lysine + CO2 [RHEA:15101]
